Pathway: Butanoate metabolism - Dehalogenimonas lykanthroporepellens
KEGG pathway dly00650
Organism: Dehalogenimonas lykanthroporepellens (Prokaryotes > Bacteria > Chloroflexota > Dehalogenimonas)
Projected from a reference pathway through KEGG orthologs, so not all of it need apply to this organism.
Class: Metabolism > Carbohydrate metabolism

Reactions:
Pyruvate => (S)-2-Acetolactate. (S)-2-Acetolactate + CO2 <=> 2 Pyruvate (R00226, EC 2.2.1.6). Catalysed by acetolactate synthase I/II/III large subunit: Dehly_0666; acetolactate synthase I/III small subunit: Dehly_0667.
Pyruvate => Acetyl-CoA. 2 Reduced ferredoxin + Acetyl-CoA + CO2 + 2 H+ <=> 2 Oxidized ferredoxin + Pyruvate + CoA (R01196, EC 1.2.7.1, 1.2.7.11). Catalysed by pyruvate ferredoxin oxidoreductase alpha subunit: Dehly_0627; pyruvate ferredoxin oxidoreductase beta subunit: Dehly_0626; pyruvate ferredoxin oxidoreductase delta subunit: Dehly_0628; pyruvate ferredoxin oxidoreductase gamma subunit: Dehly_0629; 2-oxoglutarate/2-oxoacid ferredoxin oxidoreductase subunit alpha: Dehly_0331; 2-oxoglutarate/2-oxoacid ferredoxin oxidoreductase subunit beta: Dehly_0332.
